Pathway: Phenylalanine metabolism - Pyrococcus furiosus DSM 3638
KEGG pathway pfu00360
Organism: Pyrococcus furiosus DSM 3638 (Prokaryotes > Archaea > Methanobacteriota > Pyrococcus)
Projected from a reference pathway through KEGG orthologs, so not all of it need apply to this organism.
Class: Metabolism > Amino acid metabolism

[Reactions]
Phenylpyruvate <=> L-Phenylalanine. L-Phenylalanine + 2-Oxoglutarate <=> Phenylpyruvate + L-Glutamate (R00694, EC 2.6.1.1, 2.6.1.9). Catalysed by aspartate aminotransferase: PF0522, PF1702; histidinol-phosphate aminotransferase: PF0293, PF1665.
2-Phenylacetamide => Phenylacetic acid. 2-Phenylacetamide + H2O <=> Phenylacetic acid + Ammonia (R02540, EC 3.5.1.4). Catalysed by amidase: PF1099.
